Cell wall organisation > callose
Physcomitrium patens, MapMan bin assignment (PLAZA 5.0)

Identifier: 21.7
Parent bin: Cell wall organisation
Child terms with annotated genes: Cell wall organisation > callose > callose synthase (20)

Cell wall organisation > callose > callose synthase (20):
- LOC112277468 (callose synthase 9)
- LOC112281321 (callose synthase 11)
- LOC112281335 (callose synthase 9)
- LOC112281705 (callose synthase 9)
- LOC112287626 (callose synthase 9)
- LOC112292075 (callose synthase 12)
- Pp3c10_16400
- Pp3c10_16403
- Pp3c10_20860
- Pp3c10_20867
- Pp3c20_20530
- Pp3c20_20533
- Pp3c23_14230
- Pp3c23_14232
- Pp3c24_1600
- Pp3c24_1607
- Pp3c25_6507
- Pp3c4_17850
- Pp3c9_4140
- Pp3c9_4143
